Threonine and Lysine Metabolism in Geminocystis herdmanii PCC 6308
Subsystem of EMBL GEMs Geminocystis herdmanii PCC 6308, a genome-scale metabolic model of Geminocystis herdmanii PCC 6308. It holds 9 reactions and 11 genes.
The model file names no subsystems; reactions are grouped by the subsystem or pathway that their identifiers have in BiGG, VMH, KEGG or MetaCyc, so a group may be only a fragment of its pathway.

1. Aspartate kinase, EC 2.7.2.4
   L-Aspartate + ATP <-> 4-Phospho-L-aspartate + ADP  (cytosol)
   Genes: WP_017295384.1

2. Diaminopimelate epimerase, EC 5.1.1.7
   LL-2,6-Diaminoheptanedioate <-> Meso-2,6-Diaminoheptanedioate  (cytosol)
   Genes: WP_017294840.1

3. Diaminopimelate decarboxylase, EC 4.1.1.20
   Meso-2,6-Diaminoheptanedioate + H+ -> CO2 + L-Lysine  (cytosol)
   Genes: WP_017294670.1

4. Lysine decarboxylase, EC 4.1.1.18
   H+ + L-Lysine -> 1,5-Diaminopentane + CO2  (cytosol)
   Genes: WP_017295869.1

5. Dihydrodipicolinate synthase
   L-Aspartate 4-semialdehyde + Pyruvate -> 2,3-Dihydrodipicolinate + H+ + 2 H2O  (cytosol)
   Genes: WP_017294015.1

6. Dihydrodipicolinate reductase (NADPH), EC 1.3.1.26
   2,3-Dihydrodipicolinate + H+ + NADPH -> NADP+ + 2,3,4,5-Tetrahydrodipicolinate  (cytosol)
   Genes: WP_017295547.1

7. Homoserine kinase, EC 2.7.1.39
   ATP + L-Homoserine -> ADP + H+ + O-Phospho-L-homoserine  (cytosol)
   Genes: WP_017294690.1

8. Threonine synthase, EC 4.2.3.1
   H2O + O-Phospho-L-homoserine -> Phosphate + L-Threonine  (cytosol)
   Genes: WP_017292600.1 or WP_026101911.1

9. Succinyldiaminopimelate transaminase, EC 2.6.1.17
   2-Oxoglutarate + N-Succinyl-LL-2,6-diaminoheptanedioate <-> L-Glutamate + N-Succinyl-2-L-amino-6-oxoheptanedioate  (cytosol)
   Genes: WP_017293989.1 or WP_017294148.1